Tetrahydrofolate interconversion in Zoogloea oleivorans

Class: One-carbon metabolism. Proteins placed by automatic annotation (unreviewed entries).

Member: glycine hydroxymethyltransferase (EC 2.1.2.1). Genes: glyA (ETQ85_23500, A0A6C2CD81), glyA (ETQ85_17015, A0A6C2CL51)
  (6R)-5,10-methylene-5,6,7,8-tetrahydrofolate + glycine + H2O = (6S)-5,6,7,8-tetrahydrofolate + L-serine [RHEA:15481]
Member: methylenetetrahydrofolate reductase (NADH) (EC 1.5.1.54); methylenetetrahydrofolate reductase [NAD(P)H] (EC 1.5.1.20). Genes: metF (ETQ85_06050, A0A6C2D2T4)
  (6S)-5-methyl-5,6,7,8-tetrahydrofolate + NAD(+) = (6R)-5,10-methylene-5,6,7,8-tetrahydrofolate + NADH + H(+) [RHEA:19821]
Member: methylenetetrahydrofolate dehydrogenase (NADP(+)) (EC 1.5.1.5); methenyltetrahydrofolate cyclohydrolase (EC 3.5.4.9). Genes: folD (ETQ85_00935, A0A6C2D6L4)
  (6R)-5,10-methylene-5,6,7,8-tetrahydrofolate + NADP(+) = (6R)-5,10-methenyltetrahydrofolate + NADPH [RHEA:22812]
  (6R)-5,10-methenyltetrahydrofolate + H2O = (6R)-10-formyltetrahydrofolate + H(+) [RHEA:23700]
Member: methenyltetrahydrofolate cyclohydrolase (EC 3.5.4.9); methylenetetrahydrofolate dehydrogenase (NADP(+)) (EC 1.5.1.5). Genes: folD (ETQ85_09125, A0A6C2D152), folD (ETQ85_09195, A0A6C2D1J1)
  (6R)-5,10-methenyltetrahydrofolate + H2O = (6R)-10-formyltetrahydrofolate + H(+) [RHEA:23700]
  (6R)-5,10-methylene-5,6,7,8-tetrahydrofolate + NADP(+) = (6R)-5,10-methenyltetrahydrofolate + NADPH [RHEA:22812]
